Siroheme biosynthesis in Nitrincola tapanii

Class: Porphyrin-containing compound metabolism. Proteins placed by automatic annotation (unreviewed entries).

Sub-pathway: precorrin-2 from uroporphyrinogen III
Step 1 of 1: uroporphyrinogen-III C-methyltransferase (EC 2.1.1.107); sirohydrochlorin ferrochelatase (EC 4.99.1.4); precorrin-2 dehydrogenase (EC 1.3.1.76). Genes: cobA (E1H14_04535, A0A5A9W6W4)
  uroporphyrinogen III + 2 S-adenosyl-L-methionine = precorrin-2 + 2 S-adenosyl-L-homocysteine + H(+) [RHEA:32459]
  siroheme + 2 H(+) = sirohydrochlorin + Fe(2+) [RHEA:24360]
  precorrin-2 + NAD(+) = sirohydrochlorin + NADH + 2 H(+) [RHEA:15613]

Not placed at a step:
Other members. Genes: cobA (E1H14_01180, A0A5A9W8P2)
